Pathway: Fatty acid biosynthesis - Polyodon spathula (Mississippi paddlefish)
KEGG pathway pspa00061
Organism: Polyodon spathula (Mississippi paddlefish) (Eukaryotes > Animals > Fishes > other Actinopterygii)
Projected from a reference pathway through KEGG orthologs, so not all of it need apply to this organism.
Class: Metabolism > Lipid metabolism

## Fatty acid biosynthesis, elongation (module M00083, complete in this genome)
1) Acetyl-[acyl-carrier protein] + Malonyl-[acyl-carrier protein] => Acetoacetyl-[acp]. Acetyl-[acyl-carrier protein] + Malonyl-[acyl-carrier protein] <=> Acetoacetyl-[acp] + CO2 + Acyl-carrier protein (R04355, EC 2.3.1.179, 2.3.1.85). Catalysed by fatty acid synthase, animal type: 121295320, 121296635; 3-oxoacyl-[acyl-carrier-protein] synthase II: 121312889, 121314757.
2) Acetoacetyl-[acp] <=> (3R)-3-Hydroxybutanoyl-[acyl-carrier protein]. (3R)-3-Hydroxybutanoyl-[acyl-carrier protein] + NADP+ <=> Acetoacetyl-[acp] + NADPH + H+ (R04533, EC 2.3.1.85, 1.1.1.-). Catalysed by fatty acid synthase, animal type: 121295320, 121296635; carbonyl reductase 4 / 3-oxoacyl-[acyl-carrier protein] reductase beta subunit: cbr4 (121300352).
3) (3R)-3-Hydroxybutanoyl-[acyl-carrier protein] <=> But-2-enoyl-[acyl-carrier protein]. (3R)-3-Hydroxybutanoyl-[acyl-carrier protein] <=> But-2-enoyl-[acyl-carrier protein] + H2O (R04428, EC 2.3.1.85, 4.2.1.-). Catalysed by fatty acid synthase, animal type: 121295320, 121296635; 3-hydroxyacyl-thioester dehydratase, animal type: rpp14 (121298243).
4) But-2-enoyl-[acyl-carrier protein] <=> Butyryl-[acp]. Butyryl-[acp] + NADP+ <=> But-2-enoyl-[acyl-carrier protein] + NADPH + H+ (R04430, EC 2.3.1.85, 1.3.1.-). Catalysed by fatty acid synthase, animal type: 121295320, 121296635; mitochondrial enoyl-[acyl-carrier protein] reductase / trans-2-enoyl-CoA reductase: mecr (121308206).
5) Butyryl-[acp] + Malonyl-[acyl-carrier protein] => 3-Oxohexanoyl-[acp]. Butyryl-[acp] + Malonyl-[acyl-carrier protein] <=> 3-Oxohexanoyl-[acp] + CO2 + Acyl-carrier protein (R04952, EC 2.3.1.179, 2.3.1.85). Catalysed by fatty acid synthase, animal type: 121295320, 121296635; 3-oxoacyl-[acyl-carrier-protein] synthase II: 121312889, 121314757.
6) 3-Oxohexanoyl-[acp] <=> (3R)-3-Hydroxyhexanoyl-[acyl-carrier protein]. (3R)-3-Hydroxyhexanoyl-[acyl-carrier protein] + NADP+ <=> 3-Oxohexanoyl-[acp] + NADPH + H+ (R04953, EC 2.3.1.85, 1.1.1.-). Catalysed by fatty acid synthase, animal type: 121295320, 121296635; carbonyl reductase 4 / 3-oxoacyl-[acyl-carrier protein] reductase beta subunit: cbr4.
7) (3R)-3-Hydroxyhexanoyl-[acyl-carrier protein] <=> trans-Hex-2-enoyl-[acp]. (3R)-3-Hydroxyhexanoyl-[acyl-carrier protein] <=> trans-Hex-2-enoyl-[acp] + H2O (R04954, EC 2.3.1.85, 4.2.1.-). Catalysed by fatty acid synthase, animal type: 121295320, 121296635; 3-hydroxyacyl-thioester dehydratase, animal type: rpp14.
8) trans-Hex-2-enoyl-[acp] <=> Hexanoyl-[acp]. Hexanoyl-[acp] + NADP+ <=> trans-Hex-2-enoyl-[acp] + NADPH + H+ (R04956, EC 2.3.1.85, 1.3.1.-). Catalysed by fatty acid synthase, animal type: 121295320, 121296635; mitochondrial enoyl-[acyl-carrier protein] reductase / trans-2-enoyl-CoA reductase: mecr.
9) Hexanoyl-[acp] + Malonyl-[acyl-carrier protein] => 3-Oxooctanoyl-[acp]. Hexanoyl-[acp] + Malonyl-[acyl-carrier protein] <=> 3-Oxooctanoyl-[acp] + CO2 + Acyl-carrier protein (R04957, EC 2.3.1.179, 2.3.1.85). Catalysed by fatty acid synthase, animal type: 121295320, 121296635; 3-oxoacyl-[acyl-carrier-protein] synthase II: 121312889, 121314757.
10) 3-Oxooctanoyl-[acp] <=> (3R)-3-Hydroxyoctanoyl-[acyl-carrier protein]. (3R)-3-Hydroxyoctanoyl-[acyl-carrier protein] + NADP+ <=> 3-Oxooctanoyl-[acp] + NADPH + H+ (R04536, EC 2.3.1.85, 1.1.1.-). Catalysed by fatty acid synthase, animal type: 121295320, 121296635; carbonyl reductase 4 / 3-oxoacyl-[acyl-carrier protein] reductase beta subunit: cbr4.
11) (3R)-3-Hydroxyoctanoyl-[acyl-carrier protein] <=> trans-Oct-2-enoyl-[acp]. (3R)-3-Hydroxyoctanoyl-[acyl-carrier protein] <=> trans-Oct-2-enoyl-[acp] + H2O (R04537, EC 2.3.1.85, 4.2.1.-). Catalysed by fatty acid synthase, animal type: 121295320, 121296635; 3-hydroxyacyl-thioester dehydratase, animal type: rpp14.
12) trans-Oct-2-enoyl-[acp] <=> Octanoyl-[acp]. Octanoyl-[acp] + NADP+ <=> trans-Oct-2-enoyl-[acp] + NADPH + H+ (R04959, EC 2.3.1.85, 1.3.1.-). Catalysed by fatty acid synthase, animal type: 121295320, 121296635; mitochondrial enoyl-[acyl-carrier protein] reductase / trans-2-enoyl-CoA reductase: mecr.
13) Octanoyl-[acp] + Malonyl-[acyl-carrier protein] => 3-Oxodecanoyl-[acp]. Octanoyl-[acp] + Malonyl-[acyl-carrier protein] <=> 3-Oxodecanoyl-[acp] + CO2 + Acyl-carrier protein (R04960, EC 2.3.1.179, 2.3.1.85). Catalysed by fatty acid synthase, animal type: 121295320, 121296635; 3-oxoacyl-[acyl-carrier-protein] synthase II: 121312889, 121314757.
14) 3-Oxodecanoyl-[acp] <=> (3R)-3-Hydroxydecanoyl-[acyl-carrier protein]. (3R)-3-Hydroxydecanoyl-[acyl-carrier protein] + NADP+ <=> 3-Oxodecanoyl-[acp] + NADPH (R04534, EC 2.3.1.85, 1.1.1.-). Catalysed by fatty acid synthase, animal type: 121295320, 121296635; carbonyl reductase 4 / 3-oxoacyl-[acyl-carrier protein] reductase beta subunit: cbr4.
15) (3R)-3-Hydroxydecanoyl-[acyl-carrier protein] <=> trans-Dec-2-enoyl-[acp]. (3R)-3-Hydroxydecanoyl-[acyl-carrier protein] <=> trans-Dec-2-enoyl-[acp] + H2O (R04535, EC 2.3.1.85, 4.2.1.-). Catalysed by fatty acid synthase, animal type: 121295320, 121296635; 3-hydroxyacyl-thioester dehydratase, animal type: rpp14.
16) trans-Dec-2-enoyl-[acp] <=> Decanoyl-[acp]. Decanoyl-[acp] + NADP+ <=> trans-Dec-2-enoyl-[acp] + NADPH + H+ (R04962, EC 2.3.1.85, 1.3.1.-). Catalysed by fatty acid synthase, animal type: 121295320, 121296635; mitochondrial enoyl-[acyl-carrier protein] reductase / trans-2-enoyl-CoA reductase: mecr.
17) Decanoyl-[acp] + Malonyl-[acyl-carrier protein] => 3-Oxododecanoyl-[acp]. Decanoyl-[acp] + Malonyl-[acyl-carrier protein] <=> 3-Oxododecanoyl-[acp] + CO2 + Acyl-carrier protein (R04963, EC 2.3.1.179, 2.3.1.85). Catalysed by fatty acid synthase, animal type: 121295320, 121296635; 3-oxoacyl-[acyl-carrier-protein] synthase II: 121312889, 121314757.
18) 3-Oxododecanoyl-[acp] <=> (3R)-3-Hydroxydodecanoyl-[acyl-carrier protein]. (3R)-3-Hydroxydodecanoyl-[acyl-carrier protein] + NADP+ <=> 3-Oxododecanoyl-[acp] + NADPH + H+ (R04964, EC 2.3.1.85, 1.1.1.-). Catalysed by fatty acid synthase, animal type: 121295320, 121296635; carbonyl reductase 4 / 3-oxoacyl-[acyl-carrier protein] reductase beta subunit: cbr4.
19) (3R)-3-Hydroxydodecanoyl-[acyl-carrier protein] <=> trans-Dodec-2-enoyl-[acp]. (3R)-3-Hydroxydodecanoyl-[acyl-carrier protein] <=> trans-Dodec-2-enoyl-[acp] + H2O (R04965, EC 2.3.1.85, 4.2.1.-). Catalysed by fatty acid synthase, animal type: 121295320, 121296635; 3-hydroxyacyl-thioester dehydratase, animal type: rpp14.
20) trans-Dodec-2-enoyl-[acp] <=> Dodecanoyl-[acyl-carrier protein]. Dodecanoyl-[acyl-carrier protein] + NADP+ <=> trans-Dodec-2-enoyl-[acp] + NADPH + H+ (R04725, EC 2.3.1.85, 1.3.1.-). Catalysed by fatty acid synthase, animal type: 121295320, 121296635; mitochondrial enoyl-[acyl-carrier protein] reductase / trans-2-enoyl-CoA reductase: mecr.
21) Dodecanoyl-[acyl-carrier protein] + Malonyl-[acyl-carrier protein] => 3-Oxotetradecanoyl-[acp]. Dodecanoyl-[acyl-carrier protein] + Malonyl-[acyl-carrier protein] <=> 3-Oxotetradecanoyl-[acp] + CO2 + Acyl-carrier protein (R04726, EC 2.3.1.179, 2.3.1.85). Catalysed by fatty acid synthase, animal type: 121295320, 121296635; 3-oxoacyl-[acyl-carrier-protein] synthase II: 121312889, 121314757.
22) 3-Oxotetradecanoyl-[acp] <=> (3R)-3-Hydroxytetradecanoyl-[acyl-carrier protein]. (3R)-3-Hydroxytetradecanoyl-[acyl-carrier protein] + NADP+ <=> 3-Oxotetradecanoyl-[acp] + NADPH + H+ (R04566, EC 2.3.1.85, 1.1.1.-). Catalysed by fatty acid synthase, animal type: 121295320, 121296635; carbonyl reductase 4 / 3-oxoacyl-[acyl-carrier protein] reductase beta subunit: cbr4.
23) (3R)-3-Hydroxytetradecanoyl-[acyl-carrier protein] <=> trans-Tetradec-2-enoyl-[acp]. (3R)-3-Hydroxytetradecanoyl-[acyl-carrier protein] <=> trans-Tetradec-2-enoyl-[acp] + H2O (R04568, EC 2.3.1.85, 4.2.1.-). Catalysed by fatty acid synthase, animal type: 121295320, 121296635; 3-hydroxyacyl-thioester dehydratase, animal type: rpp14.
24) trans-Tetradec-2-enoyl-[acp] <=> Tetradecanoyl-[acp]. Tetradecanoyl-[acp] + NADP+ <=> trans-Tetradec-2-enoyl-[acp] + NADPH + H+ (R04967, EC 2.3.1.85, 1.3.1.-). Catalysed by fatty acid synthase, animal type: 121295320, 121296635; mitochondrial enoyl-[acyl-carrier protein] reductase / trans-2-enoyl-CoA reductase: mecr.
25) Tetradecanoyl-[acp] + Malonyl-[acyl-carrier protein] => 3-Oxohexadecanoyl-[acp]. Tetradecanoyl-[acp] + Malonyl-[acyl-carrier protein] <=> 3-Oxohexadecanoyl-[acp] + CO2 + Acyl-carrier protein (R04968, EC 2.3.1.179, 2.3.1.85). Catalysed by fatty acid synthase, animal type: 121295320, 121296635; 3-oxoacyl-[acyl-carrier-protein] synthase II: 121312889, 121314757.
26) 3-Oxohexadecanoyl-[acp] <=> (3R)-3-Hydroxypalmitoyl-[acyl-carrier protein]. (3R)-3-Hydroxypalmitoyl-[acyl-carrier protein] + NADP+ <=> 3-Oxohexadecanoyl-[acp] + NADPH + H+ (R04543, EC 2.3.1.85, 1.1.1.-). Catalysed by fatty acid synthase, animal type: 121295320, 121296635; carbonyl reductase 4 / 3-oxoacyl-[acyl-carrier protein] reductase beta subunit: cbr4.
27) (3R)-3-Hydroxypalmitoyl-[acyl-carrier protein] <=> trans-Hexadec-2-enoyl-[acp]. (3R)-3-Hydroxypalmitoyl-[acyl-carrier protein] <=> trans-Hexadec-2-enoyl-[acp] + H2O (R04544, EC 2.3.1.85, 4.2.1.-). Catalysed by fatty acid synthase, animal type: 121295320, 121296635; 3-hydroxyacyl-thioester dehydratase, animal type: rpp14.
28) trans-Hexadec-2-enoyl-[acp] <=> Hexadecanoyl-[acp]. Hexadecanoyl-[acp] + NADP+ <=> trans-Hexadec-2-enoyl-[acp] + NADPH + H+ (R04970, EC 2.3.1.85, 1.3.1.-). Catalysed by fatty acid synthase, animal type: 121295320, 121296635; mitochondrial enoyl-[acyl-carrier protein] reductase / trans-2-enoyl-CoA reductase: mecr.

## Fatty acid biosynthesis, initiation (module M00082, complete in this genome)
1) Acetyl-CoA <=> Malonyl-CoA. ATP + Acetyl-CoA + HCO3- <=> ADP + Orthophosphate + Malonyl-CoA (R00742, EC 6.4.1.2). Catalysed by acetyl-CoA carboxylase / biotin carboxylase 2: 121307729; acetyl-CoA carboxylase / biotin carboxylase 1: 121305083, 121308805.
2) Malonyl-CoA => Malonyl-[acyl-carrier protein]. Malonyl-CoA + Acyl-carrier protein <=> CoA + Malonyl-[acyl-carrier protein] (R01626, EC 2.3.1.39, 2.3.1.85). Catalysed by [acyl-carrier-protein] S-malonyltransferase: mcat (121318449); fatty acid synthase, animal type: 121295320, 121296635.
3) From the substrate of step 1: Acetyl-CoA => Acetyl-[acyl-carrier protein]. Acetyl-CoA + Acyl-carrier protein <=> CoA + Acetyl-[acyl-carrier protein] (R01624, EC 2.3.1.85). Catalysed by fatty acid synthase, animal type: 121295320, 121296635.
4) Acetyl-[acyl-carrier protein] + Malonyl-[acyl-carrier protein] => Acetoacetyl-[acp]. Reaction R04355 (121295320, 121296635, 121312889, 121314757), as in step 1 of module M00083.

## Further reactions
* Hexadecanoic acid => Palmitoyl-CoA. ATP + Hexadecanoic acid + CoA <=> AMP + Palmitoyl-CoA + Diphosphate (R01280, EC 6.2.1.3). Catalysed by long-chain-fatty-acid---CoA ligase: 121295782, 121297567, acsl1a (121297584), 121302408, 121303185, 121318711, 121320469, 121321623, 121322820, 121325014, acsl5 (121325725), 121326774; long-chain-fatty-acid---CoA ligase: acsbg1 (121294782), 121300813, 121301450, 121301640, 121316082.
* Acyl-[acyl-carrier protein] + Malonyl-[acyl-carrier protein] => 3-Oxoacyl-[acyl-carrier protein]. Acyl-[acyl-carrier protein] + Malonyl-[acyl-carrier protein] <=> 3-Oxoacyl-[acyl-carrier protein] + CO2 + Acyl-carrier protein (R02768, EC 2.3.1.179). Catalysed by 3-oxoacyl-[acyl-carrier-protein] synthase II: 121312889, 121314757.
* 3-Oxoacyl-[acyl-carrier protein] <=> (3R)-3-Hydroxyacyl-[acyl-carrier protein]. (3R)-3-Hydroxyacyl-[acyl-carrier protein] + NADP+ <=> 3-Oxoacyl-[acyl-carrier protein] + NADPH + H+ (R02767, EC 1.1.1.-). Catalysed by carbonyl reductase 4 / 3-oxoacyl-[acyl-carrier protein] reductase beta subunit: cbr4.
* (3R)-3-Hydroxyacyl-[acyl-carrier protein] <=> trans-2,3-Dehydroacyl-[acyl-carrier protein]. (3R)-3-Hydroxyacyl-[acyl-carrier protein] <=> trans-2,3-Dehydroacyl-[acyl-carrier protein] + H2O (R10208, EC 4.2.1.-). Catalysed by 3-hydroxyacyl-thioester dehydratase, animal type: rpp14.
* trans-2,3-Dehydroacyl-[acyl-carrier protein] <=> Acyl-[acyl-carrier protein]. Acyl-[acyl-carrier protein] + NADP+ <=> trans-2,3-Dehydroacyl-[acyl-carrier protein] + NADPH + H+ (R01404, EC 1.3.1.-). Catalysed by fatty acid synthase, animal type: 121295320, 121296635; mitochondrial enoyl-[acyl-carrier protein] reductase / trans-2-enoyl-CoA reductase: mecr.
* Hexadecanoyl-[acp] + Malonyl-[acyl-carrier protein] => 3-Oxostearoyl-[acp]. Hexadecanoyl-[acp] + Malonyl-[acyl-carrier protein] <=> 3-Oxostearoyl-[acp] + Acyl-carrier protein + CO2 (R07762, EC 2.3.1.179). Catalysed by 3-oxoacyl-[acyl-carrier-protein] synthase II: 121312889, 121314757.
* Octanoyl-[acp] => Octanoic acid. Octanoyl-[acp] + H2O <=> Acyl-carrier protein + Octanoic acid (R08157, EC 3.1.2.21). Catalysed by medium-chain acyl-[acyl-carrier-protein] hydrolase: olah (121313185).
* Decanoyl-[acp] => Decanoic acid. Decanoyl-[acp] + H2O <=> Acyl-carrier protein + Decanoic acid (R08158, EC 3.1.2.21). Catalysed by medium-chain acyl-[acyl-carrier-protein] hydrolase: olah.
* Dodecanoyl-[acyl-carrier protein] => Dodecanoic acid. Dodecanoyl-[acyl-carrier protein] + H2O <=> Acyl-carrier protein + Dodecanoic acid (R04014, EC 3.1.2.21). Catalysed by medium-chain acyl-[acyl-carrier-protein] hydrolase: olah.
* Tetradecanoyl-[acp] => Tetradecanoic acid. Tetradecanoyl-[acp] + H2O <=> Acyl-carrier protein + Tetradecanoic acid (R08159, EC 3.1.2.14). Catalysed by fatty acid synthase, animal type: 121295320, 121296635.
* Hexadecanoyl-[acp] => Hexadecanoic acid. Hexadecanoyl-[acp] + H2O <=> Acyl-carrier protein + Hexadecanoic acid (R01706, EC 2.3.1.85). Catalysed by fatty acid synthase, animal type: 121295320, 121296635.
* Malonyl-CoA + Acetyl-CoA => Long-chain fatty acid. Acetyl-CoA + n Malonyl-CoA + 2n NADPH + 2n H+ <=> Long-chain fatty acid + n CO2 + 2n NADP+ + (n+1) CoA + n H2O (R05188, EC 2.3.1.85). Catalysed by fatty acid synthase, animal type: 121295320, 121296635.
* Long-chain fatty acid => Long-chain acyl-CoA. ATP + Long-chain fatty acid + CoA <=> AMP + Diphosphate + Long-chain acyl-CoA (R00390, EC 6.2.1.3). Catalysed by long-chain-fatty-acid---CoA ligase: 121295782, 121297567, acsl1a, 121302408, 121303185, 121318711, 121320469, 121321623, 121322820, 121325014, acsl5, 121326774; long-chain-fatty-acid---CoA ligase: acsbg1, 121300813, 121301450, 121301640, 121316082.
* Malonate => Malonyl-CoA. ATP + Malonate + CoA <=> AMP + Diphosphate + Malonyl-CoA (R12300, EC 6.2.1.76, 6.2.1.-). Catalysed by malonyl-CoA/methylmalonyl-CoA synthetase: acsf3 (121326066).
* Long-chain acyl-[acyl-carrier protein] => Long-chain fatty acid. Long-chain acyl-[acyl-carrier protein] + H2O <=> Acyl-carrier protein + Long-chain fatty acid (R12329, EC 3.1.2.21). Catalysed by medium-chain acyl-[acyl-carrier-protein] hydrolase: olah.

## Other genes on the map
* hsd17b8 (121298829): estradiol 17-beta-dehydrogenase 8 [K13370; EC 1.1.1.62, 1.1.1.239]

## Modules complete in this genome
* beta-Oxidation, acyl-CoA synthesis (M00086)
* Fatty acid biosynthesis, initiation (M00082)
* Fatty acid biosynthesis, elongation (M00083)
